Organism: Chenopodium quinoa
Source: MapMan bin assignment (PLAZA 5.0)

Genes assigned to this bin (3):
- AUR62015502
- AUR62039750
- AUR62039964

MapMan bin: Protein biosynthesis > ribosome biogenesis > large ribosomal subunit (LSU) > LSU processome > pre-60S ribosomal subunit nuclear assembly > regulatory GTPase (NOG1)
Identifier: 17.1.2.2.1.14
Parent bin: Protein biosynthesis > ribosome biogenesis > large ribosomal subunit (LSU) > LSU processome > pre-60S ribosomal subunit nuclear assembly
